# Phenylalanine, tyrosine and tryptophan biosynthesis - Corynebacterium glutamicum ATCC 13032 (Bielefeld)
KEGG pathway cgb00400
Organism: Corynebacterium glutamicum ATCC 13032 (Bielefeld) (Prokaryotes > Bacteria > Actinomycetota > Corynebacterium)
Projected from a reference pathway through KEGG orthologs, so not all of it need apply to this organism.
Class: Metabolism > Amino acid metabolism

[Shikimate pathway, phosphoenolpyruvate + erythrose-4P => chorismate (module M00022, complete in this genome)]
Step 1: Phosphoenolpyruvate + D-Erythrose 4-phosphate => 2-Dehydro-3-deoxy-D-arabino-heptonate 7-phosphate. Phosphoenolpyruvate + D-Erythrose 4-phosphate + H2O <=> 2-Dehydro-3-deoxy-D-arabino-heptonate 7-phosphate + Orthophosphate (R01826, EC 2.5.1.54). Catalysed by 3-deoxy-7-phosphoheptulonate synthase: aroG (cg2391), aroF (cg1129).
Step 2: 2-Dehydro-3-deoxy-D-arabino-heptonate 7-phosphate => 3-Dehydroquinate. 2-Dehydro-3-deoxy-D-arabino-heptonate 7-phosphate <=> 3-Dehydroquinate + Orthophosphate (R03083, EC 4.2.3.4). Catalysed by 3-dehydroquinate synthase: aroB (cg1827).
Step 3: 3-Dehydroquinate <=> 3-Dehydroshikimate. 3-Dehydroquinate <=> 3-Dehydroshikimate + H2O (R03084, EC 4.2.1.10). Catalysed by 3-dehydroquinate dehydratase II: aroD (cg0503).
Step 4: 3-Dehydroshikimate <=> Shikimate. Shikimate + NADP+ <=> 3-Dehydroshikimate + NADPH + H+ (R02413, EC 1.1.1.25). Catalysed by shikimate dehydrogenase: aroE2 (cg1283).
Step 5: Shikimate => Shikimate 3-phosphate. ATP + Shikimate <=> ADP + Shikimate 3-phosphate (R02412, EC 2.7.1.71). Catalysed by shikimate kinase: aroK (cg1828).
Step 6: Shikimate 3-phosphate <=> 5-O-(1-Carboxyvinyl)-3-phosphoshikimate. Phosphoenolpyruvate + Shikimate 3-phosphate <=> Orthophosphate + 5-O-(1-Carboxyvinyl)-3-phosphoshikimate (R03460, EC 2.5.1.19). Catalysed by 3-phosphoshikimate 1-carboxyvinyltransferase: aroA (cg0873).
Step 7: 5-O-(1-Carboxyvinyl)-3-phosphoshikimate => Chorismate. 5-O-(1-Carboxyvinyl)-3-phosphoshikimate <=> Chorismate + Orthophosphate (R01714, EC 4.2.3.5). Catalysed by chorismate synthase: aroC (cg1829).

[Tryptophan biosynthesis, chorismate => tryptophan (module M00023, complete in this genome)]
Step 1: Chorismate => Anthranilate. Chorismate + Ammonia <=> Anthranilate + Pyruvate + H2O (R00985, EC 4.1.3.27). Catalysed by anthranilate synthase component I: trpE (cg3359); anthranilate synthase component II: trpG (cg3360). Alternatively: Chorismate + L-Glutamine <=> Anthranilate + Pyruvate + L-Glutamate (R00986, EC 4.1.3.27). Catalysed by anthranilate synthase component I: trpE; anthranilate synthase component II: trpG.
Step 2: Anthranilate <=> N-(5-Phospho-D-ribosyl)anthranilate. N-(5-Phospho-D-ribosyl)anthranilate + Diphosphate <=> Anthranilate + 5-Phospho-alpha-D-ribose 1-diphosphate (R01073, EC 2.4.2.18). Catalysed by anthranilate phosphoribosyltransferase: trpD (cg3361).
Step 3: N-(5-Phospho-D-ribosyl)anthranilate <=> 1-(2-Carboxyphenylamino)-1-deoxy-D-ribulose 5-phosphate (R03509, EC 5.3.1.24). Catalysed by indole-3-glycerol phosphate synthase / phosphoribosylanthranilate isomerase: trpCF (cg3362); phosphoribosyl isomerase A: hisA (cg2299).
Step 4: 1-(2-Carboxyphenylamino)-1-deoxy-D-ribulose 5-phosphate <=> Indoleglycerol phosphate. 1-(2-Carboxyphenylamino)-1-deoxy-D-ribulose 5-phosphate <=> Indoleglycerol phosphate + CO2 + H2O (R03508, EC 4.1.1.48). Catalysed by indole-3-glycerol phosphate synthase: cg2293; indole-3-glycerol phosphate synthase / phosphoribosylanthranilate isomerase: trpCF.
Step 5: Indoleglycerol phosphate <=> L-Tryptophan. L-Serine + Indoleglycerol phosphate <=> L-Tryptophan + D-Glyceraldehyde 3-phosphate + H2O (R02722, EC 4.2.1.20). Catalysed by tryptophan synthase alpha chain: trpA (cg3364); tryptophan synthase beta chain: trpB (cg3363).

[Phenylalanine biosynthesis, chorismate => phenylpyruvate => phenylalanine (module M00024, partly present)]
Step 1: Chorismate <=> Prephenate (R01715, EC 5.4.99.5). Catalysed by chorismate mutase: cg0975.
Step 2: Prephenate => Phenylpyruvate. Prephenate <=> Phenylpyruvate + H2O + CO2 (R01373, EC 4.2.1.51). Catalysed by prephenate dehydratase: pheA (cg3207).
Step 3: Phenylpyruvate <=> L-Phenylalanine. L-Phenylalanine + 2-Oxoglutarate <=> Phenylpyruvate + L-Glutamate (R00694, EC 2.6.1.9). Catalysed by histidinol-phosphate aminotransferase: pat (cg0267), hisC (cg2304).

[Tyrosine biosynthesis, chorismate => HPP => tyrosine (module M00025, partly present)]
Step 1: Chorismate <=> Prephenate. Reaction R01715 (cg0975), as in step 1 of module M00024.
Step 2: Prephenate <=> 3-(4-Hydroxyphenyl)pyruvate. Prephenate + NAD+ <=> 3-(4-Hydroxyphenyl)pyruvate + CO2 + NADH + H+ (R01728, EC 1.3.1.12). Catalysed by prephenate dehydrogenase: tyrA (cg0279).
Step 3: 3-(4-Hydroxyphenyl)pyruvate <=> L-Tyrosine. L-Tyrosine + 2-Oxoglutarate <=> 3-(4-Hydroxyphenyl)pyruvate + L-Glutamate (R00734, EC 2.6.1.9). Catalysed by histidinol-phosphate aminotransferase: pat, hisC.

[Further reactions]
L-Arogenate => L-Phenylalanine. L-Arogenate <=> L-Phenylalanine + H2O + CO2 (R00691, EC 4.2.1.51). Catalysed by prephenate dehydratase: pheA.
3-Dehydroshikimate => 3,4-Dihydroxybenzoate. 3-Dehydroshikimate <=> 3,4-Dihydroxybenzoate + H2O (R01627, EC 4.2.1.118). Catalysed by 3-dehydroshikimate dehydratase: cg0502.
Shikimate <=> 3-Dehydroshikimate. Shikimate + NAD+ <=> 3-Dehydroshikimate + NADH + H+ (R06847, EC 1.1.1.24). Catalysed by quinate/shikimate dehydrogenase (NAD+): aroE (cg0504).
Indoleglycerol phosphate <=> Indole. Indoleglycerol phosphate <=> Indole + D-Glyceraldehyde 3-phosphate (R02340, EC 4.2.1.20). Catalysed by tryptophan synthase alpha chain: trpA; tryptophan synthase beta chain: trpB.
Indole => L-Tryptophan. L-Serine + Indole <=> L-Tryptophan + H2O (R00674, EC 4.2.1.20). Catalysed by tryptophan synthase alpha chain: trpA; tryptophan synthase beta chain: trpB.
Quinate <=> 3-Dehydroquinate. Quinate + NAD+ <=> 3-Dehydroquinate + NADH + H+ (R01872, EC 1.1.1.24). Catalysed by quinate/shikimate dehydrogenase (NAD+): aroE.

[Modules complete in this genome]
Shikimate pathway, phosphoenolpyruvate + erythrose-4P => chorismate (M00022)
Tryptophan biosynthesis, chorismate => tryptophan (M00023)
